5-phospho-alpha-D-ribose 1-diphosphate biosynthesis in Paenacidovorax caeni

Class: Metabolic intermediate biosynthesis. Proteins placed by automatic annotation (unreviewed entries).

Sub-pathway: 5-phospho-alpha-D-ribose 1-diphosphate from D-ribose 5-phosphate (route I)
Step 1 of 1: ribose-phosphate diphosphokinase (EC 2.7.6.1). Genes: prs (SAMN04489707_1003148, A0A1I7FYL7)
  D-ribose 5-phosphate + ATP = 5-phospho-alpha-D-ribose 1-diphosphate + AMP + H(+) [RHEA:15609]
